Polypeptide chain elongation in Companilactobacillus halodurans

Class: Protein biosynthesis. Proteins placed by automatic annotation (unreviewed entries).

Other members. Genes: efp (FHL05_03170, A0A5P0ZLP3)
